Organism: Cellulomonas composti. Proteins placed by automatic annotation (unreviewed entries).

Sub-pathway: L-histidine from 5-phospho-alpha-D-ribose 1-diphosphate
Step 1 of 9: ATP phosphoribosyltransferase (EC 2.4.2.17). Genes: hisG (CCO02nite_01790, A0A511J699)
  1-(5-phospho-beta-D-ribosyl)-ATP + diphosphate = 5-phospho-alpha-D-ribose 1-diphosphate + ATP [RHEA:18473]
Step 2 of 9: phosphoribosyl-ATP diphosphatase (EC 3.6.1.31). Genes: hisE (CCO02nite_01780, A0A511J685)
  1-(5-phospho-beta-D-ribosyl)-ATP + H2O = 1-(5-phospho-beta-D-ribosyl)-5'-AMP + diphosphate + H(+) [RHEA:22828]
Step 3 of 9: phosphoribosyl-AMP cyclohydrolase (EC 3.5.4.19); phosphoribosyl-ATP diphosphatase (EC 3.6.1.31). Genes: hisI (CCO02nite_01170, A0A511J6Y8)
  1-(5-phospho-beta-D-ribosyl)-5'-AMP + H2O = 1-(5-phospho-beta-D-ribosyl)-5-[(5-phospho-beta-D-ribosylamino)methylideneamino]imidazole-4-carboxamide [RHEA:20049]
  1-(5-phospho-beta-D-ribosyl)-ATP + H2O = 1-(5-phospho-beta-D-ribosyl)-5'-AMP + diphosphate + H(+) [RHEA:22828]
Step 4 of 9: 1-(5-phosphoribosyl)-5-[(5-phosphoribosylamino)methylideneamino]imidazole-4-carboxamide isomerase (EC 5.3.1.16). Genes: hisA (CCO02nite_08730, A0A511J894)
  1-(5-phospho-beta-D-ribosyl)-5-[(5-phospho-beta-D-ribosylamino)methylideneamino]imidazole-4-carboxamide = 5-[(5-phospho-1-deoxy-D-ribulos-1-ylimino)methylamino]-1-(5-phospho-beta-D-ribosyl)imidazole-4-carboxamide [RHEA:15469]
Step 5 of 9: imidazole glycerol-phosphate synthase (EC 4.3.2.10). Genes: hisF (CCO02nite_01110, A0A511J6X3)
  5-[(5-phospho-1-deoxy-D-ribulos-1-ylimino)methylamino]-1-(5-phospho-beta-D-ribosyl)imidazole-4-carboxamide + L-glutamine = D-erythro-1-(imidazol-4-yl)glycerol 3-phosphate + 5-amino-1-(5-phospho-beta-D-ribosyl)imidazole-4-carboxamide + L-glutamate + H(+) [RHEA:24793]
Step 5 of 9: imidazole glycerol-phosphate synthase (EC 4.3.2.10); glutaminase (EC 3.5.1.2). Genes: hisH (CCO02nite_08740, A0A511J888)
  5-[(5-phospho-1-deoxy-D-ribulos-1-ylimino)methylamino]-1-(5-phospho-beta-D-ribosyl)imidazole-4-carboxamide + L-glutamine = D-erythro-1-(imidazol-4-yl)glycerol 3-phosphate + 5-amino-1-(5-phospho-beta-D-ribosyl)imidazole-4-carboxamide + L-glutamate + H(+) [RHEA:24793]
  L-glutamine + H2O = L-glutamate + NH4(+) [RHEA:15889]
Step 6 of 9: imidazoleglycerol-phosphate dehydratase (EC 4.2.1.19). Genes: hisB (CCO02nite_08780, A0A511J893)
  D-erythro-1-(imidazol-4-yl)glycerol 3-phosphate = 3-(imidazol-4-yl)-2-oxopropyl phosphate + H2O [RHEA:11040]
Step 7 of 9: histidinol-phosphate transaminase (EC 2.6.1.9). Genes: hisC (CCO02nite_08790, A0A511J895)
  L-histidinol phosphate + 2-oxoglutarate = 3-(imidazol-4-yl)-2-oxopropyl phosphate + L-glutamate [RHEA:23744]
Step 8 of 9: histidinol-phosphatase (EC 3.1.3.15). Genes: CCO02nite_21400 (A0A511JBW6)
  L-histidinol phosphate + H2O = L-histidinol + phosphate [RHEA:14465]
Step 9 of 9: histidinol dehydrogenase (EC 1.1.1.23). Genes: hisD (CCO02nite_08810, A0A511J942)
  L-histidinol + 2 NAD(+) + H2O = L-histidine + 2 NADH + 3 H(+) [RHEA:20641]

Pathway: L-histidine biosynthesis (amino-acid biosynthesis) in Cellulomonas composti.
